Organism: Hyphococcus flavus MCCC 1K03223, genome GCF_028748065.1 (Alphaproteobacteria); 1 of 14 orthologous groups of one pathway present.

- ArnR, Transcriptional regulator of archaellar expression ArnR (COG4742): PUV54_RS05880 (WP_274494664.1, 216 aa)
Not found in this genome: ArlA (COG1681), ArlJ (COG1955), ArlH (COG2874), ArlD (COG3351), ArlC (COG3352), ArlF (COG3353), ArlG (COG3354), AbfR1 (COG3355), ArlK (COG6082), ArlX (COG6090), CheF (COG2469), EarA (COG3373), TbsP (COG6084)

Pathway or system: Archaella.
